Coenzyme A biosynthesis in Nocardioides guangzhouensis

Class: Cofactor biosynthesis. Proteins placed by automatic annotation (unreviewed entries).

Sub-pathway: CoA from (R)-pantothenate
Step 1 of 5: pantothenate kinase (EC 2.7.1.33). Genes: coaX (EKO23_03945, A0A4Q4ZID7), coaA (EKO23_14575, A0A4V1XYX2)
  (R)-pantothenate + ATP = (R)-4'-phosphopantothenate + ADP + H(+) [RHEA:16373]
Step 3 of 5: phosphopantothenoylcysteine decarboxylase (EC 4.1.1.36); phosphopantothenate--cysteine ligase (CTP) (EC 6.3.2.5). Genes: coaBC (EKO23_10620, A0A4Q4ZEJ5)
  N-[(R)-4-phosphopantothenoyl]-L-cysteine + H(+) = (R)-4'-phosphopantetheine + CO2 [RHEA:16793]
  (R)-4'-phosphopantothenate + L-cysteine + CTP = N-[(R)-4-phosphopantothenoyl]-L-cysteine + CMP + diphosphate + H(+) [RHEA:19397]
Step 4 of 5: pantetheine-phosphate adenylyltransferase (EC 2.7.7.3). Genes: coaD (EKO23_15355, A0A4Q4ZAI9)
  (R)-4'-phosphopantetheine + ATP + H(+) = 3'-dephospho-CoA + diphosphate [RHEA:19801]
Step 5 of 5: dephospho-CoA kinase (EC 2.7.1.24). Genes: coaE (EKO23_14450, A0A4Q4ZAJ4)
  3'-dephospho-CoA + ATP = ADP + CoA + H(+) [RHEA:18245]
